Organism: Homo sapiens

Components:
- HIVEP2 (Transcription factor HIVEP2, UniProt P31629)
- TFAP4 (Transcription factor AP-4, UniProt Q01664)
- SLC25A43 (Solute carrier family 25 member 43, UniProt Q8WUT9)

hu.MAP: huMAP3_12961.1
Evidence: machine learning method evidence used in automatic assertion (ECO:0008004)

Complex: Predicted complex HIVEP2-SLC25A43-TFAP4
Complex Portal accession: CPX-18331